ARAF: predicted functional interactions
Reactome functional interaction network. Organism: Homo sapiens.

- ARAF has a predicted functional interaction (classifier score) with PIK3R1 (0.93), RRAS2 (0.91).